MapMan bin: Protein homeostasis > ubiquitin-proteasome system > ubiquitin-fold protein conjugation > SUMO conjugation (sumoylation) > SUMO E3 ligase activities > E3 ligase (HPY2/NSE2)
Species: Oryza sativa ssp. indica
Database: MapMan bin assignment (PLAZA 5.0)
Identifier: 19.2.2.2.4.2
Parent bin: Protein homeostasis > ubiquitin-proteasome system > ubiquitin-fold protein conjugation > SUMO conjugation (sumoylation) > SUMO E3 ligase activities

Genes assigned to this bin (1):
- OsR498G0511346000.01
